EMBL GEMs Mycoplasma salivarium ATCC 23064: Exchange and demand reactions
Organism: Mycoplasma salivarium ATCC 23064
75 reactions.

Boundary reactions, extracellular space, both ways: D-Glucose; H2O; H+; L-Leucine; L-Alanine; Chloride; Acetaldehyde; Phosphate; Riboflavin; Ammonium; L-Cysteine; D-Alanine; L-Glutamine; L-Serine; L-Threonine; L-Arginine; AMP; Cys-Gly; Maltose; Amylose (n=300 repeat units, alpha-1,4-glc); Fe3+; L-Lysine; L-Aspartate; L-Phenylalanine; Potassium; L-Proline; Benzoate; Calcium; Magnesium; Mn2+; Co2+; Zinc; Formate; CMP; CO2; Coenzyme A; Cu2+; O2; Dodecanoate (n-C12:0); Dihydroxyacetone; DTMP; Enterochelin; Fe-enterobactin; Folate; D-Fructose; Glycerophosphoglycerol; Glycerol 3-phosphate; D-Glyceraldehyde; Glycogen (n=1500 repeat units) (glc alpha 1,4/6 glc); Glycerol; GMP; Hydrogen sulfide; L-Histidine; L-Isoleucine; L-Lactate; Maltoheptaose; L-Methionine; Undecaprenyl-diphospho-N-acetylmuramoyl-(N-acetylglucosamine)-L-ala-D-glu-meso-2,6-diaminopimeloyl-D-ala-D-ala; NMN; UMP; Pyruvate; Quinate; Sulfate; L-Tryptophan; L-Tyrosine; L-Valine; D-Ribose; Salmochelin-S4-Fe-III; Salmochelin-S4; Sulfur; Thiamin; Thymine; Tmp; Trehalose; Xanthine.